Isoleucine, leucine, valine biosynthesis in Austwickia chelonae LK16-18

Genome GCF_003391095.1 (Actinomycetota); 10 of 11 orthologous groups present.

- IlvA, Threonine deaminase (COG1171; EC 4.3.1.19): DX923_RS11345 (WP_116115005.1, 417 aa)
- IlvB, Acetolactate synthase large subunit (COG0028; EC 2.2.1.6): DX923_RS04160 (WP_240322808.1, 589 aa), DX923_RS06035 (WP_116113416.1, 563 aa)
- IlvH, Acetolactate synthase small subunit (COG0440; EC 2.2.1.6): DX923_RS04165 (WP_116112908.1, 169 aa)
- IlvC, Ketol-acid reductoisomerase (COG0059; EC 1.1.1.86): DX923_RS04170 (WP_116112910.1, 344 aa)
- IlvD, Dihydroxyacid dehydratase (COG0129; EC 4.2.1.9): DX923_RS04140 (WP_116112901.1, 571 aa)
- LeuA, Isopropylmalate synthase (COG0119; EC 2.3.3.13): DX923_RS06030 (WP_116113415.1, 602 aa), DX923_RS10625 (WP_116114745.1, 309 aa)
- LeuC, 3-isopropylmalate dehydratase large subunit (COG0065; EC 4.2.1.33): DX923_RS04315 (WP_162872775.1, 471 aa)
- LeuD, 3-isopropylmalate dehydratase small subunit (COG0066; EC 4.2.1.33): DX923_RS04320 (WP_116112944.1, 197 aa)
- IlvE, Branched-chain amino acid aminotransferase (COG0115; EC 2.6.1.42): DX923_RS01585 (WP_116112210.1, 245 aa), DX923_RS04235 (WP_116116151.1, 367 aa), DX923_RS14485 (WP_116115802.1, 315 aa)
- AspB, Alanine aminotransferase (COG0436; EC 2.6.1.2): DX923_RS04575 (WP_116113020.1, 393 aa), DX923_RS08845 (WP_116114193.1, 406 aa), DX923_RS09280 (WP_240322831.1, 388 aa), DX923_RS11385 (WP_116115017.1, 387 aa), DX923_RS12090 (WP_116115247.1, 398 aa)
Not found in this genome: TyrB (COG1448)
